Prkx
Organism: Mus musculus (translated from human by orthology)
Modification: phosphorylation
Protein name: cAMP-dependent protein kinase catalytic subunit PRKX

Substrates and sites (the sources may list a subunit or partner of the modifying enzyme):
Abca1: Ser1042 [HPRD, PhosphoSite, phosphoELM]; Ser2054 [HPRD, PhosphoSite, phosphoELM]
Abcb1a: Ser663 [HPRD, PhosphoSite, phosphoELM]
Acly: Ser455 [HPRD, PhosphoSite, phosphoELM]
Add1: Ser59 [PhosphoSite, phosphoELM]; Ser408 [HPRD, PhosphoSite, phosphoELM]; Ser436 [HPRD, PhosphoSite, phosphoELM]
Add2: Thr55 [PhosphoSite, phosphoELM]
Adrb2: Ser262 [HPRD, PhosphoSite, phosphoELM]; Ser345 [HPRD, PhosphoSite, phosphoELM]; Ser346 [HPRD, PhosphoSite, phosphoELM]
Akap13: Ser1532 [HPRD, PhosphoSite, phosphoELM]; Ser1567 [HPRD, PhosphoSite, phosphoELM]
Alox5: Ser272 [HPRD, PhosphoSite, phosphoELM]; Ser524 [PhosphoSite, phosphoELM]
Anxa1: Thr216 [HPRD, PhosphoSite, phosphoELM]
Aqp2: Ser256 [HPRD, PhosphoSite, phosphoELM]
Atf2: Ser44 [PhosphoSite, phosphoELM]; Ser63 [PhosphoSite, phosphoELM]
Aurka: Thr279 [HPRD, PhosphoSite, phosphoELM]
Bad: Ser112 [HPRD, PhosphoSite, phosphoELM]
Braf: Ser464 [HPRD, PhosphoSite, phosphoELM]
Cacnb2: Ser510 [HPRD, phosphoELM]
Cad: Ser1406 [HPRD, PhosphoSite, phosphoELM]
Camkk1: Thr108 [HPRD, PhosphoSite, phosphoELM]
Capn2: Ser369 [PhosphoSite, phosphoELM]; Thr370 [PhosphoSite, phosphoELM]
Ccnd1: Ser90 [HPRD, PhosphoSite, phosphoELM]; Ser197 [HPRD, PhosphoSite, phosphoELM]; Ser234 [HPRD, PhosphoSite, phosphoELM]
Cdk16: Ser86 [HPRD, PhosphoSite, phosphoELM]; Ser184 [HPRD, PhosphoSite, phosphoELM]
Cetn2: Ser170 [PhosphoSite, phosphoELM]
Cftr: Ser660 [HPRD, PhosphoSite, phosphoELM]; Ser698 [HPRD, PhosphoSite, phosphoELM]; Ser732 [HPRD, PhosphoSite, phosphoELM]; Ser763 [HPRD, PhosphoSite, phosphoELM]; Ser790 [HPRD, PhosphoSite, phosphoELM]; Ser808 [HPRD, PhosphoSite, phosphoELM]
Csf2rb: Ser603 [PhosphoSite, phosphoELM]
Ctps1: Thr455 [PhosphoSite, phosphoELM]
Dmtn: Ser381 [HPRD, PhosphoSite, phosphoELM]
Dnm1l: Ser643 [PhosphoSite, phosphoELM]
Dsp: Ser2850 [HPRD, PhosphoSite, phosphoELM]
Epb42: Ser248 [PhosphoSite, phosphoELM]
Etv5: Ser367 [PhosphoSite, phosphoELM]
Fxyd1: Ser83 [HPRD, PhosphoSite, phosphoELM]
Gabrb1: Ser434 [phosphoELM]
Gfpt1: Ser205 [HPRD, PhosphoSite, phosphoELM]; Ser235 [PhosphoSite, phosphoELM]
Gfpt2: Ser202 [PhosphoSite, phosphoELM]
Gjb1: Ser233 [HPRD, PhosphoSite, phosphoELM]
Gmfb: Thr27 [HPRD, PhosphoSite, phosphoELM]; Ser83 [HPRD, PhosphoSite, phosphoELM]
Gna13: Thr203 [HPRD, PhosphoSite, phosphoELM]
Gp1bb: Ser191 [HPRD, PhosphoSite, phosphoELM]
Gria4: Ser862 [HPRD, PhosphoSite, phosphoELM]
Grik2: Ser697 [PhosphoSite, phosphoELM]; Ser715 [HPRD, phosphoELM]
Grk1: Ser21 [HPRD, PhosphoSite, phosphoELM]
Grk2: Ser685 [HPRD, PhosphoSite, phosphoELM]
Gsk3a: Ser21 [HPRD, PhosphoSite, phosphoELM]
Gsk3b: Ser9 [HPRD, PhosphoSite, phosphoELM]
H2bc14: Ser15 [phosphoELM]; Ser33 [PhosphoSite, phosphoELM]; Ser37 [PhosphoSite, phosphoELM]
H2bc18: Ser15 [phosphoELM]; Ser33 [PhosphoSite, phosphoELM]; Ser37 [PhosphoSite, phosphoELM]
H2bc4; H2bc6; H2bc8: Ser15 [phosphoELM]; Ser33 [PhosphoSite, phosphoELM]; Ser37 [PhosphoSite, phosphoELM]
Hand1: Ser98 [HPRD, PhosphoSite, phosphoELM]; Thr107 [HPRD, phosphoELM]; Ser109 [HPRD, phosphoELM]
Hdac8: Ser39 [HPRD, PhosphoSite, phosphoELM]
Hmgn1: Ser20 [HPRD, PhosphoSite, phosphoELM]; Ser24 [HPRD, PhosphoSite, phosphoELM]
Hnrnpa1: Ser199 [PhosphoSite, phosphoELM]
Hrh1: Ser399 [PhosphoSite, phosphoELM]
Itga4: Ser1028 [HPRD, PhosphoSite, phosphoELM]
Kcnh2: Ser285 [HPRD, PhosphoSite, phosphoELM]; Ser1140 [HPRD, PhosphoSite, phosphoELM]
Lcp1: Ser5 [HPRD, PhosphoSite, phosphoELM]; Ser7 [PhosphoSite, phosphoELM]
Lipe: Ser557 [HPRD, PhosphoSite, phosphoELM]; Ser559 [HPRD, PhosphoSite, phosphoELM]; Ser650 [HPRD, PhosphoSite, phosphoELM]; Ser651 [HPRD, PhosphoSite, phosphoELM]
Lrp1: Ser4521 [HPRD, PhosphoSite, phosphoELM]
Mc4r: Thr312 [HPRD, PhosphoSite, phosphoELM]; Ser329 [HPRD, PhosphoSite, phosphoELM]; Ser330 [HPRD, PhosphoSite, phosphoELM]
Mip: Ser229 [HPRD, PhosphoSite, phosphoELM]; Ser231 [HPRD, PhosphoSite, phosphoELM]
Msn: Thr558 [HPRD, PhosphoSite, phosphoELM]
Mybpc3: Ser273 [PhosphoSite, phosphoELM]; Ser282 [PhosphoSite, phosphoELM]; Ser307 [PhosphoSite, phosphoELM]
Mylk: Ser13 [phosphoELM]
Ncf1: Ser304 [PhosphoSite, phosphoELM]; Ser321 [PhosphoSite, phosphoELM]; Ser329 [PhosphoSite, phosphoELM]
Nedd4l: Ser371 [HPRD, PhosphoSite, phosphoELM]; Thr396 [PhosphoSite, phosphoELM]; Ser477 [HPRD, PhosphoSite, phosphoELM]
Nf2: Ser518 [HPRD, PhosphoSite, phosphoELM]
Nfkb1: Ser340 [HPRD, PhosphoSite, phosphoELM]
Nolc1: Ser626 [HPRD, PhosphoSite, phosphoELM]
Nos3: Ser632 [HPRD, PhosphoSite, phosphoELM]
Npr1: Ser525 [HPRD, PhosphoSite, phosphoELM]
Pah: Ser16 [PhosphoSite, phosphoELM]
Pde3b: Ser296 [HPRD, PhosphoSite, phosphoELM]
Pde4b: Ser118 [HPRD, PhosphoSite, phosphoELM]
Pde5a: Ser92 [HPRD, PhosphoSite, phosphoELM]
Pfkl: Thr773 [PhosphoSite, phosphoELM]
Pin1: Ser16 [PhosphoSite, phosphoELM]
Pkd1: Ser4156 [SIGNOR; PMID 17980165]
Plcb3: Ser1105 [HPRD, PhosphoSite, phosphoELM]
Pln: Ser16 [HPRD, PhosphoSite, phosphoELM]
Ppp1r14a: Thr38 [HPRD, PhosphoSite, phosphoELM]
Ppp1r14d: Thr59 [PhosphoSite, phosphoELM]
Ppp1r3a: Ser48 [phosphoELM]; Ser67 [HPRD, PhosphoSite, phosphoELM]
Ppp1r8: Ser178 [HPRD, PhosphoSite, phosphoELM]; Ser199 [HPRD, PhosphoSite, phosphoELM]
Prkar2a: Ser96 [HPRD, PhosphoSite, phosphoELM]
Prkar2b: Ser112 [HPRD, PhosphoSite, phosphoELM]
Ptbp1: Ser16 [HPRD, PhosphoSite, phosphoELM]
Ptpn12: Ser39 [HPRD, PhosphoSite, phosphoELM]; Ser434 [HPRD, PhosphoSite, phosphoELM]
Raf1: Ser43 [HPRD, PhosphoSite, phosphoELM]; Ser259 [HPRD, PhosphoSite, phosphoELM]; Ser621 [HPRD, PhosphoSite, phosphoELM]
Rap1a: Ser180 [HPRD, PhosphoSite, phosphoELM]
Rap1b: Ser179 [HPRD, PhosphoSite, phosphoELM]
Rap1gap: Ser554 [HPRD, PhosphoSite, phosphoELM]; Ser563 [HPRD, PhosphoSite, phosphoELM]
Rgs14: Ser261 [HPRD, PhosphoSite, phosphoELM]; Thr497 [HPRD, PhosphoSite, phosphoELM]
Rhoa: Ser188 [HPRD, PhosphoSite, phosphoELM]
Ryr2: Ser2030 [PhosphoSite, phosphoELM]; Ser2807 [HPRD, PhosphoSite, phosphoELM]; Ser2810 [HPRD, PhosphoSite, phosphoELM]
Slc2a2: Ser504 [HPRD, phosphoELM]
Slc4a4: Ser1026 [HPRD, PhosphoSite, phosphoELM]; Ser1026 [HPRD, PhosphoSite, phosphoELM]
Smad6: Ser436 [PhosphoSite, dbPTM; PMID 16491121]
Sox9: Ser64 [PhosphoSite, phosphoELM]; Ser181 [PhosphoSite, phosphoELM]
Src: Ser17 [HPRD, PhosphoSite, phosphoELM]
Stmn1: Ser63 [HPRD, PhosphoSite, phosphoELM]
Stom: Ser12 [HPRD, PhosphoSite, phosphoELM]
Sun2: Ser12 [HPRD, PhosphoSite, phosphoELM]; Ser55 [HPRD, PhosphoSite, phosphoELM]
Tal1: Ser172 [HPRD, PhosphoSite, phosphoELM]
Th: Ser40 [HPRD, PhosphoSite, phosphoELM]
Vasp: Ser153 [HPRD, PhosphoSite, phosphoELM]; Ser235 [HPRD, PhosphoSite, phosphoELM]; Thr274 [HPRD, PhosphoSite, phosphoELM]
Vdr: Ser232 [PhosphoSite, phosphoELM]
Vtn: Ser397 [HPRD, PhosphoSite, phosphoELM]
Ywhaz: Ser58 [HPRD, PhosphoSite, phosphoELM]